Ubiquinone and other terpenoid-quinone biosynthesis - Rhizobium brockwellii
KEGG pathway rbw00130
Organism: Rhizobium brockwellii (Prokaryotes > Bacteria > Alphaproteobacteria > Rhizobium)
Derived from the reference map by orthology, which does not show that the pathway is active here.
Class: Metabolism > Metabolism of cofactors and vitamins

Ubiquinone biosynthesis, prokaryotes, chorismate (+ polyprenyl-PP) => ubiquinol (module M00117, partly present)
(1) Chorismate <=> 4-Hydroxybenzoate. Reaction R01302. No gene is listed for this step.
(2) 4-Hydroxybenzoate + all-trans-Polyprenyl diphosphate => 4-Hydroxy-3-polyprenylbenzoate. all-trans-Polyprenyl diphosphate + 4-Hydroxybenzoate <=> 4-Hydroxy-3-polyprenylbenzoate + Diphosphate (R05000, EC 2.5.1.39). Catalysed by 4-hydroxybenzoate polyprenyltransferase: RLCC275e_02850.
(3) 4-Hydroxy-3-polyprenylbenzoate => 2-Polyprenylphenol. 2-Polyprenylphenol + CO2 <=> 4-Hydroxy-3-polyprenylbenzoate (R04985, EC 4.1.1.98). Catalysed by flavin prenyltransferase: RLCC275e_20500.
(4) 2-Polyprenylphenol => 2-Polyprenyl-6-hydroxyphenol. Reaction R08768. No gene is listed for this step.
(5) 2-Polyprenyl-6-hydroxyphenol => 2-Polyprenyl-6-methoxyphenol. 2-Polyprenyl-6-hydroxyphenol + S-Adenosyl-L-methionine <=> 2-Polyprenyl-6-methoxyphenol + S-Adenosyl-L-homocysteine (R08769, EC 2.1.1.222). Catalysed by 2-polyprenyl-6-hydroxyphenyl methylase / 3-demethylubiquinone-9 3-methyltransferase: ubiG (RLCC275e_19595).
(6) 2-Polyprenyl-6-methoxyphenol => 2-Methoxy-6-all-trans-polyprenyl-1,4-benzoquinol. 2-Polyprenyl-6-methoxyphenol + Oxygen <=> 2-Methoxy-6-all-trans-polyprenyl-1,4-benzoquinol + H2O (R12658, EC 1.14.13.-). Catalysed by 2-octaprenyl-6-methoxyphenol hydroxylase: RLCC275e_09350, RLCC275e_21050.
(7) 2-Methoxy-6-all-trans-polyprenyl-1,4-benzoquinol => 5-Methoxy-2-methyl-3-(all-trans-polyprenyl)benzene-1,4-diol. S-Adenosyl-L-methionine + 2-Methoxy-6-all-trans-polyprenyl-1,4-benzoquinol <=> S-Adenosyl-L-homocysteine + 5-Methoxy-2-methyl-3-(all-trans-polyprenyl)benzene-1,4-diol (R09737, EC 2.1.1.201). Catalysed by demethylmenaquinone methyltransferase / 2-methoxy-6-polyprenyl-1,4-benzoquinol methylase: ubiE (RLCC275e_23760).
(8) 5-Methoxy-2-methyl-3-(all-trans-polyprenyl)benzene-1,4-diol => 3-Demethylubiquinol. Reaction R12067. No gene is listed for this step.
(9) 3-Demethylubiquinol => Ubiquinol. S-Adenosyl-L-methionine + 3-Demethylubiquinol <=> S-Adenosyl-L-homocysteine + Ubiquinol (R12657, EC 2.1.1.64). Catalysed by 2-polyprenyl-6-hydroxyphenyl methylase / 3-demethylubiquinone-9 3-methyltransferase: ubiG.

Further reactions
* Demethylmenaquinol => Menaquinol. Demethylmenaquinol + S-Adenosyl-L-methionine <=> Menaquinol + S-Adenosyl-L-homocysteine (R09736, EC 2.1.1.163). Catalysed by demethylmenaquinone methyltransferase / 2-methoxy-6-polyprenyl-1,4-benzoquinol methylase: ubiE.
* Phylloquinone => Phylloquinol. Phylloquinone + NADH + H+ <=> Phylloquinol + NAD+ (R03816, EC 1.6.5.2). Catalysed by NAD(P)H dehydrogenase (quinone): RLCC275e_12435; NAD(P)H dehydrogenase (quinone): wrbA (RLCC275e_07865), RLCC275e_09665; NAD(P)H dehydrogenase (quinone): RLCC275e_13970.
* Menaquinone => Menaquinol. Menaquinone + H+ + NADH <=> Menaquinol + NAD+ (R02964, EC 1.6.5.2). Catalysed by NAD(P)H dehydrogenase (quinone): RLCC275e_12435; NAD(P)H dehydrogenase (quinone): wrbA, RLCC275e_09665; NAD(P)H dehydrogenase (quinone): RLCC275e_13970.
* 3-(4-Hydroxyphenyl)pyruvate => Homogentisate. 3-(4-Hydroxyphenyl)pyruvate + Oxygen <=> Homogentisate + CO2 (R02521, EC 1.13.11.27). Catalysed by 4-hydroxyphenylpyruvate dioxygenase: hppD (RLCC275e_07790).
* 2-Polyprenyl-6-methoxyphenol + Oxygen <=> 2-Polyprenyl-6-methoxy-1,4-benzoquinone + H2O (R08773, EC 1.14.13.-). Catalysed by 2-octaprenyl-6-methoxyphenol hydroxylase: RLCC275e_09350, RLCC275e_21050.
* 2-Polyprenyl-6-methoxy-1,4-benzoquinone + S-Adenosyl-L-methionine <=> 2-Polyprenyl-3-methyl-6-methoxy-1,4-benzoquinone + S-Adenosyl-L-homocysteine (R08774). Catalysed by demethylmenaquinone methyltransferase / 2-methoxy-6-polyprenyl-1,4-benzoquinol methylase: ubiE.
